OPUNC02G32270 targets (part 4 of 6)
Oryza punctata, PlantRegMap

Method: promoter scan with the factor's binding motif, no further support

Genes with the motif in their promoter, continued:
OPUNC09G17150, OPUNC02G01280, OPUNC10G12710, OPUNC04G25310, OPUNC06G25900, OPUNC06G15860, OPUNC05G18070, OPUNC06G22600, OPUNC02G31900, OPUNC11G04010, OPUNC01G18140, OPUNC06G16870, OPUNC03G23500, OPUNC12G11970, MCM7, OPUNC07G09530, OPUNC03G02610, EPlOPUG00000003247, OPUNC07G17890, OPUNC12G11860, OPUNC03G36890, OPUNC01G40350, OPUNC05G25090, OPUNC08G18340, OPUNC02G05950,
OPUNC05G12390, OPUNC01G05690, OPUNC06G00160, OPUNC05G07010, OPUNC05G17710, OPUNC04G01460, OPUNC04G26500, OPUNC05G14900, OPUNC01G13600, OPUNC05G10250, OPUNC01G10620, OPUNC01G42180, OPUNC10G15810, EPlOPUG00000001998, OPUNC12G07180, OPUNC12G13420, OPUNC02G22460, OPUNC11G02920, OPUNC04G16720, OPUNC07G20130, OPUNC11G15650, OPUNC08G03170, OPUNC02G33100, OPUNC09G15560, OPUNC01G05950,
OPUNC04G10990, OPUNC03G04640, OPUNC01G17670, OPUNC04G21470, OPUNC02G29620, OPUNC05G13060, OPUNC11G05670, OPUNC09G09520, OPUNC01G06490, OPUNC01G25970, OPUNC03G23280, EPlOPUG00000004748, OPUNC06G05030, OPUNC05G17560, OPUNC06G23830, OPUNC03G03180, OPUNC09G05100, OPUNC11G00490, OPUNC01G37890, OPUNC02G27400, OPUNC12G08730, OPUNC02G27670, OPUNC06G07920, OPUNC10G11130, OPUNC03G22140,
OPUNC12G10900, OPUNC06G16650, OPUNC12G16760, OPUNC09G07920, OPUNC03G03570, MOCS3, OPUNC02G34450, OPUNC02G03930, OPUNC07G23360, OPUNC02G20400, OPUNC07G06600, OPUNC01G23720, OPUNC01G29750, OPUNC04G20300, OPUNC07G05340, EPlOPUG00000003237, OPUNC08G11690, OPUNC07G04210, OPUNC07G19980, OPUNC11G17620, OPUNC07G16730, OPUNC03G36250, OPUNC11G04660, OPUNC06G23890, OPUNC07G11760,
OPUNC01G04780, OPUNC08G00960, OPUNC11G06160, OPUNC12G16090, OPUNC08G06270, OPUNC02G20680, OPUNC10G12160, OPUNC11G03390, OPUNC11G17880, OPUNC05G11440, OPUNC11G04170, OPUNC07G12780, OPUNC08G09410, OPUNC05G06430, OPUNC09G17560, OPUNC04G16130, EPlOPUG00000002223, OPUNC06G06420, OPUNC09G14950, OPUNC04G07980, OPUNC08G21920, OPUNC05G23440, OPUNC01G41930, OPUNC05G16840, OPUNC01G09530,
OPUNC06G24730, OPUNC10G07690, OPUNC11G08050, OPUNC07G04710, OPUNC11G02000, OPUNC10G17350, EPlOPUG00000000763, OPUNC06G12590, OPUNC01G31320, OPUNC10G01140, OPUNC07G23040, OPUNC03G34720, OPUNC06G08590, OPUNC07G06630, OPUNC06G23300, OPUNC03G10940, OPUNC03G33490, OPUNC03G04550, OPUNC06G03570, OPUNC07G04590, OPUNC05G07400, OPUNC01G33300, OPUNC09G12130, OPUNC09G08510, OPUNC11G15920,
OPUNC09G05670, OPUNC04G04300, OPUNC05G07550, OPUNC01G44700, OPUNC09G14270, OPUNC03G29170, OPUNC07G03740, OPUNC01G32270, OPUNC12G16370, OPUNC12G05530, OPUNC06G24770, OPUNC07G21160, OPUNC01G22800, OPUNC07G13060, OPUNC02G31370, OPUNC10G14480, OPUNC07G06020, OPUNC07G03450, OPUNC07G12870, OPUNC02G19110, OPUNC01G38470, OPUNC02G08400, OPUNC09G17290, OPUNC10G17840, OPUNC07G01350,
OPUNC04G26420, OPUNC05G20880, OPUNC03G35210, OPUNC03G24560, OPUNC09G16310, OPUNC11G08900, OPUNC11G03980, OPUNC02G14490, OPUNC05G25440, OPUNC03G00340, OPUNC08G02810, OPUNC07G12940, OPUNC03G14380, OPUNC01G44480, OPUNC12G02240, OPUNC11G16440, OPUNC04G06230, OPUNC08G21570, OPUNC02G02140, OPUNC11G14040, OPUNC02G01670, OPUNC12G15450, OPUNC02G16480, OPUNC09G17010, OPUNC12G16080,
OPUNC07G19590, OPUNC03G32490, OPUNC02G16110, OPUNC01G25460, OPUNC02G24920, OPUNC06G08210, OPUNC07G21470, OPUNC02G32190, OPUNC12G06420, OPUNC03G12970, OPUNC01G19390, OPUNC11G19230, OPUNC12G06830, OPUNC02G26300, OPUNC10G02340, OPUNC12G07750, OPUNC01G24970, OPUNC04G04940, OPUNC06G06980, OPUNC08G21630, OPUNC10G01090, EPlOPUG00000000386, OPUNC09G11590, OPUNC03G36730, OPUNC11G00320,
OPUNC11G13320, OPUNC12G17400, OPUNC02G22160, EPlOPUG00000000558, OPUNC03G09760, OPUNC12G13330, OPUNC06G02620, OPUNC02G26340, OPUNC07G15000, OPUNC01G37260, OPUNC10G11980, OPUNC06G10680, OPUNC02G33740, OPUNC08G03460, OPUNC01G23020, OPUNC03G02640, OPUNC10G02270, EPlOPUG00000001156, OPUNC06G07780, OPUNC10G13540, OPUNC11G08060, OPUNC04G11440, OPUNC04G05140, OPUNC05G12200, OPUNC07G15380,
OPUNC06G21860, OPUNC06G18010, OPUNC03G37710, OPUNC06G06730, OPUNC05G20540, OPUNC01G03910, OPUNC04G25650, OPUNC05G04320, OPUNC02G27530, OPUNC09G03200, OPUNC12G18640, OPUNC10G14180, OPUNC03G04660, OPUNC06G04530, OPUNC08G20540, OPUNC08G05400, EPlOPUG00000001781, OPUNC11G17540, OPUNC10G16460, OPUNC08G16600, OPUNC06G00680, OPUNC01G06390, OPUNC03G00640, OPUNC05G09570, OPUNC12G06720,
OPUNC02G09670, OPUNC11G06940, EPlOPUG00000003941, OPUNC03G18240, OPUNC02G07280, OPUNC09G15230, OPUNC11G02060, OPUNC08G03020, OPUNC06G21810, OPUNC01G05850, OPUNC10G10590, OPUNC02G34600, OPUNC01G20340, OPUNC12G07960, OPUNC10G14100, OPUNC07G22440, OPUNC01G43680, OPUNC08G00790, OPUNC07G22030, OPUNC03G34470, OPUNC09G00520, OPUNC07G16780, OPUNC07G21760, OPUNC01G29450, OPUNC06G01290,
OPUNC02G17810, OPUNC08G03070, OPUNC01G29460, OPUNC06G10690, OPUNC05G21280, OPUNC01G16160, OPUNC03G02150, OPUNC10G12580, OPUNC09G02870, OPUNC06G16680, OPUNC01G34000, OPUNC10G17510, OPUNC10G15390, OPUNC10G00650, OPUNC05G02990, OPUNC05G01590, OPUNC10G16170, OPUNC06G16890, OPUNC04G03100, OPUNC04G27100, OPUNC02G17870, OPUNC05G04190, OPUNC03G15860, OPUNC06G18490, OPUNC11G15530,
OPUNC03G28130, OPUNC10G17620, OPUNC01G25230, OPUNC10G16620, OPUNC01G04600, OPUNC11G12960, OPUNC08G15110, OPUNC02G16280, OPUNC04G18230, OPUNC12G15280, OPUNC01G04190, OPUNC02G05200, OPUNC04G28210, OPUNC06G09540, OPUNC08G09470, OPUNC05G04640, EPlOPUG00000001895, OPUNC07G12770, OPUNC07G05580, OPUNC11G17160, OPUNC01G06070, OPUNC07G11370, GATA, OPUNC04G26840, OPUNC02G19730,
OPUNC01G04550, OPUNC07G12930, OPUNC06G16100, OPUNC05G02510, OPUNC02G26640, OPUNC08G06030, OPUNC11G06780, OPUNC03G15810, OPUNC01G14100, OPUNC04G15840, OPUNC01G13200, OPUNC07G22600, OPUNC01G08490, EPlOPUG00000000716, OPUNC04G02210, OPUNC03G28300, OPUNC12G12320, EPlOPUG00000002920, OPUNC05G23740, OPUNC04G01270, OPUNC04G06880, OPUNC05G01180, OPUNC05G15910, OPUNC03G23120, OPUNC12G15670,
OPUNC04G11860, OPUNC11G04360, OPUNC06G08100, OPUNC07G03650, OPUNC11G11580, OPUNC12G00630, OPUNC01G32080, OPUNC04G28310, OPUNC06G07150, OPUNC05G24580, OPUNC01G23800, EPlOPUG00000003048, OPUNC04G08820, OPUNC03G22460, OPUNC03G17840, OPUNC11G06370, OPUNC06G09530, OPUNC08G15290, OPUNC04G14050, OPUNC10G10460, OPUNC11G12400, OPUNC01G14170, EPlOPUG00000004652, OPUNC09G15860, OPUNC04G22980,
OPUNC07G24450, OPUNC01G40830, OPUNC09G07040, OPUNC08G13220, OPUNC12G09730, OPUNC09G00340, OPUNC01G21330, EPlOPUG00000000053, OPUNC04G00890, OPUNC03G32460, OPUNC12G00820, OPUNC07G12430, OPUNC01G41760, OPUNC01G44400, OPUNC06G13640, OPUNC01G44770, OPUNC05G05660, OPUNC07G16100, OPUNC06G22260, OPUNC05G25650, OPUNC05G04970, OPUNC07G05670, OPUNC02G16790, EPlOPUG00000003877, OPUNC03G29420,
OPUNC05G18390, OPUNC06G14440, OPUNC06G21600, OPUNC06G08030, OPUNC06G04700, OPUNC05G24970, OPUNC02G26520, OPUNC05G03470, OPUNC07G12890, EPlOPUG00000001277, EPlOPUG00000004504, OPUNC03G09680, OPUNC03G15950, OPUNC01G43030, OPUNC08G21710, OPUNC01G05420, OPUNC01G32350, OPUNC01G15550, OPUNC04G18740, OPUNC06G09620, OPUNC03G04670, OPUNC12G15150, OPUNC06G06760, OPUNC07G04290, OPUNC01G34660,
OPUNC09G15620, OPUNC03G01390, OPUNC08G19740, OPUNC10G09110, OPUNC03G18210, OPUNC01G30940, OPUNC02G19330, OPUNC05G16020, OPUNC08G17740, OPUNC02G31220, OPUNC01G41820, OPUNC09G07280, OPUNC03G03320, OPUNC05G17260, OPUNC11G02900, OPUNC08G08090, OPUNC01G22860, OPUNC08G01140, OPUNC05G03970, OPUNC07G16070, OPUNC07G03500, OPUNC07G06790, OPUNC05G06620, OPUNC06G24800, OPUNC06G11150,
OPUNC05G18360, OPUNC01G35750, OPUNC07G00110, OPUNC08G01730, OPUNC03G38600, OPUNC07G23700, OPUNC07G18090, OPUNC12G16810, OPUNC04G23450, OPUNC07G14000, OPUNC05G06050, OPUNC06G19160, OPUNC02G07660, OPUNC01G11940, OPUNC03G25910, OPUNC03G28460, OPUNC10G03560, OPUNC03G27700, OPUNC07G22050, OPUNC03G21000, OPUNC10G16790, OPUNC10G08280, OPUNC07G00170, OPUNC10G01440, OPUNC01G41250,
OPUNC04G24320, OPUNC10G13830, OPUNC02G29260, OPUNC05G25580, OPUNC02G20530, OPUNC07G05180, OPUNC07G01540, OPUNC10G04060, OPUNC09G07030, OPUNC06G03410, OPUNC07G05790, OPUNC06G08580, OPUNC04G09700, OPUNC12G00380, OPUNC08G01890, OPUNC05G11170, OPUNC07G25590, OPUNC06G17080, OPUNC01G43970, OPUNC08G15050, OPUNC11G02530, OPUNC01G39750, OPUNC06G06290, OPUNC08G19860, OPUNC01G11860,
OPUNC06G22990, OPUNC12G13450, OPUNC02G04130, OPUNC11G00680, OPUNC12G11100, OPUNC06G23940, EPlOPUG00000001517, OPUNC07G17910, OPUNC01G03680, OPUNC09G15330, OPUNC04G02760, OPUNC09G08020, OPUNC03G05580, OPUNC06G06910, OPUNC12G13210, OPUNC01G34820, OPUNC03G17030, OPUNC08G16590, OPUNC09G04050, OPUNC03G34940, OPUNC07G20870, OPUNC02G14160, OPUNC03G03770, OPUNC10G09050, OPUNC11G15280,
OPUNC11G06640, OPUNC03G26490, OPUNC05G11040, EPlOPUG00000004907, OPUNC04G05690, OPUNC09G05760, OPUNC07G24430, OPUNC02G04840, OPUNC02G30920, OPUNC07G05840, OPUNC12G15490, OPUNC11G13530, OPUNC03G13180, EPlOPUG00000004423, OPUNC05G23420, OPUNC11G01110, OPUNC10G09160, OPUNC03G35760, OPUNC12G14900, OPUNC03G02800, OPUNC07G25490, OPUNC05G22580, OPUNC08G08830, OPUNC08G16580, OPUNC02G01430,
OPUNC10G06270, OPUNC09G13360, OPUNC06G04510, OPUNC05G01490, OPUNC02G34430, OPUNC03G12510, OPUNC08G07170, OPUNC01G02090, OPUNC10G12470, OPUNC07G20310, OPUNC11G12600, OPUNC01G33610, OPUNC09G15180, OPUNC08G02420, OPUNC10G17800, OPUNC10G17390, OPUNC03G14180, OPUNC02G05140, EPlOPUG00000001119, OPUNC07G08740, OPUNC12G05110, OPUNC04G03990, OPUNC12G03640, OPUNC12G03900, OPUNC03G28500,
OPUNC08G16790, OPUNC06G04940, EPlOPUG00000004123, OPUNC07G06860, OPUNC12G04860, OPUNC04G24930, OPUNC05G21230, OPUNC02G08340, OPUNC04G26070, OPUNC10G12930, OPUNC03G32650, OPUNC06G20420, EPlOPUG00000003778, OPUNC04G11590, OPUNC03G29830, OPUNC02G14830, EPlOPUG00000000470, OPUNC04G23620, OPUNC09G02030, OPUNC09G11780, OPUNC03G18760, OPUNC10G13590, EPlOPUG00000002075, OPUNC01G03660, OPUNC04G21100,
OPUNC01G10670, OPUNC08G20070, OPUNC02G00700, OPUNC04G14680, OPUNC01G14030, OPUNC07G05520, OPUNC05G25640, OPUNC02G29410, OPUNC08G04400, OPUNC06G09140, OPUNC12G09930, OPUNC06G04070, OPUNC06G04090, OPUNC11G07170, OPUNC12G16860, OPUNC05G03050, OPUNC03G04880, EPlOPUG00000004963, OPUNC10G05180, OPUNC09G08800, OPUNC08G19230, OPUNC03G25820, OPUNC08G19540, OPUNC03G36760, OPUNC01G36850,
OPUNC05G00490, OPUNC03G06040, OPUNC03G11710, OPUNC01G29400, OPUNC01G28480, OPUNC06G02300, OPUNC05G25110, OPUNC07G20150, OPUNC12G17220, OPUNC11G16060, OPUNC08G20330, OPUNC07G15180, OPUNC03G31850, OPUNC06G19020, OPUNC01G10750, OPUNC07G22840, OPUNC12G00230, OPUNC07G15710, OPUNC08G00060, OPUNC05G22900, OPUNC02G29050, EPlOPUG00000004098, OPUNC01G24070, OPUNC01G41350, OPUNC03G22260,
OPUNC05G01400, OPUNC09G02960, OPUNC02G06140, OPUNC01G33990, OPUNC12G04090, OPUNC05G17430, OPUNC09G02920, OPUNC11G20060, OPUNC12G11000, OPUNC12G14020, OPUNC02G21370, OPUNC06G18370, OPUNC05G04010, OPUNC03G00370, OPUNC08G02500, OPUNC10G08860, OPUNC01G18100, OPUNC02G32680, OPUNC05G23170, OPUNC02G16720, OPUNC11G01150, OPUNC12G12540, OPUNC07G05010, OPUNC01G40070, OPUNC08G19350,
OPUNC12G17070, OPUNC01G12920, OPUNC04G18480, OPUNC01G22680, OPUNC07G08820, OPUNC06G11750, OPUNC08G18580, OPUNC05G11250, OPUNC10G13820, OPUNC05G15240, OPUNC06G06570, OPUNC08G02180, OPUNC02G05590, OPUNC01G39540, OPUNC07G18880, OPUNC07G05200, OPUNC02G12180, OPUNC02G12610, OPUNC01G28880, OPUNC02G06090, OPUNC01G26970, PFK, OPUNC06G08550, OPUNC03G19090, OPUNC08G20450,
OPUNC11G17040, OPUNC03G00840, OPUNC07G07220, OPUNC03G28310, OPUNC02G24580, OPUNC02G11570, OPUNC03G18030, OPUNC06G12950, OPUNC01G00760, OPUNC11G01310, OPUNC03G05280, OPUNC01G26110, OPUNC09G18490, OPUNC02G05020, OPUNC01G16290, OPUNC02G14520, OPUNC03G00960, OPUNC03G26870, OPUNC01G10010, OPUNC03G28710, OPUNC04G09000, OPUNC10G01740, OPUNC10G10970, EPlOPUG00000003855, OPUNC04G26270,
OPUNC06G09990, OPUNC03G33420, OPUNC02G32480, OPUNC11G08770, OPUNC04G12040, OPUNC02G30550, OPUNC03G02720, OPUNC11G14840, OPUNC02G06810, OPUNC01G39700, OPUNC12G00100, OPUNC07G11990, OPUNC09G07130, OPUNC02G04420, OPUNC08G13100, OPUNC10G10530, OPUNC07G13570, OPUNC12G14030, OPUNC03G18410, OPUNC02G08560, OPUNC09G07560, OPUNC01G15450, OPUNC12G14310, OPUNC02G31340, OPUNC03G16320,
OPUNC06G10620, EPlOPUG00000001771, OPUNC08G05920, OPUNC01G39710, OPUNC04G20610, OPUNC05G25470, OPUNC03G01170, OPUNC02G11690, OPUNC01G43250, OPUNC05G19330, OPUNC03G22720, OPUNC09G02460, OPUNC05G00450, OPUNC01G13010, OPUNC03G34780, OPUNC02G02470, OPUNC09G08430, OPUNC07G03040, OPUNC02G15970, OPUNC03G18670, OPUNC07G20320, OPUNC02G34260, OPUNC03G17700, OPUNC05G23520, OPUNC01G11370,
OPUNC07G13190, OPUNC08G07790, OPUNC06G04440, OPUNC11G08780, OPUNC04G25830, OPUNC11G12480, OPUNC08G12580, OPUNC09G00020, OPUNC03G26090, EPlOPUG00000001549, OPUNC04G23540, OPUNC04G14040, OPUNC11G13100, OPUNC05G15780, OPUNC08G01210, OPUNC10G10580, OPUNC07G07070, OPUNC01G33970, OPUNC05G19410, OPUNC05G01240, OPUNC11G06100, OPUNC01G41430, EPlOPUG00000000802, OPUNC03G08250, OPUNC02G21100,
OPUNC04G26850, OPUNC01G23510, OPUNC07G13910, OPUNC03G13690, OPUNC08G07140, OPUNC07G22100, OPUNC12G13080, EPlOPUG00000003577, EPlOPUG00000004183, OPUNC02G32140, OPUNC04G02320, OPUNC04G25860, OPUNC06G06090, OPUNC12G07800, OPUNC11G02090, OPUNC04G18710, OPUNC12G13170, OPUNC10G09920, OPUNC07G24670, OPUNC08G08980, OPUNC09G16430, OPUNC06G03060, OPUNC01G17650, OPUNC09G11360, OPUNC02G32310,
OPUNC01G30920, OPUNC12G04600, OPUNC07G04240, OPUNC04G27590, OPUNC09G12190, OPUNC06G02690, OPUNC05G19560, OPUNC01G23110, OPUNC08G05860, OPUNC03G20550, OPUNC12G12120, OPUNC08G06860, OPUNC03G14320, OPUNC12G14930, OPUNC07G20710, OPUNC10G17570, OPUNC11G01070, OPUNC09G01790, OPUNC02G25760, OPUNC12G09170, OPUNC06G00130, OPUNC10G17750, OPUNC11G17870, OPUNC04G14880, OPUNC05G01860,
OPUNC12G11110, OPUNC07G07920, OPUNC10G11630, OPUNC07G23310, OPUNC05G19400, OPUNC10G17880, OPUNC07G20810, OPUNC05G17200, OPUNC07G13100, OPUNC06G08990, EPlOPUG00000002462, OPUNC01G19380, OPUNC10G12530, OPUNC12G00160, OPUNC01G42560, OPUNC02G02280, OPUNC01G10490, OPUNC07G12050, OPUNC09G13860, OPUNC03G08410, OPUNC01G06090, OPUNC03G26630, OPUNC08G20810, OPUNC06G01820, OPUNC05G16550,
OPUNC01G06040, OPUNC04G03640, OPUNC05G24460, OPUNC08G12720, OPUNC03G08300, OPUNC07G12670, OPUNC01G27000, OPUNC06G21040, OPUNC11G16290, OPUNC05G05050, OPUNC09G11970, OPUNC09G06240, EPlOPUG00000003179, OPUNC03G20730, OPUNC10G05210, OPUNC07G06960, OPUNC10G07850, OPUNC07G13550, OPUNC12G06820, OPUNC03G19960, OPUNC12G15730, OPUNC03G15440, OPUNC10G00020, OPUNC05G03190, OPUNC07G16850,
OPUNC01G19090, OPUNC10G11300, OPUNC12G06290, OPUNC06G09330, OPUNC12G12860, OPUNC01G41330, EPlOPUG00000003114, OPUNC05G13640, OPUNC09G14490, OPUNC05G18520, OPUNC08G18750, MED18, OPUNC02G06260, OPUNC12G16510, OPUNC03G14050, OPUNC08G08680, OPUNC11G18540, OPUNC01G09580, OPUNC02G30840, OPUNC06G06390, OPUNC02G10320, OPUNC07G21920, OPUNC03G15420, OPUNC12G01950, OPUNC03G28830,
OPUNC09G13480, OPUNC06G06690, OPUNC01G35230, OPUNC05G23750, OPUNC02G03090, OPUNC05G09220, OPUNC11G09230, OPUNC08G17680, OPUNC04G13040, OPUNC12G16140, OPUNC07G21310, OPUNC03G36780, OPUNC06G24330, OPUNC11G14620, OPUNC05G22870, OPUNC08G06360, OPUNC02G01900, OPUNC04G05780, OPUNC07G20060, OPUNC01G24730, OPUNC08G15530, OPUNC02G01420, OPUNC08G08590, OPUNC02G07410, OPUNC01G14880,
OPUNC06G04970, EPlOPUG00000003318, OPUNC01G04410, OPUNC02G09930, OPUNC10G07840, EPlOPUG00000001336, OPUNC03G24860, OPUNC02G15550, OPUNC03G04370, OPUNC08G16040, OPUNC01G21230, OPUNC02G32350, OPUNC10G07610, OPUNC01G21560, OPUNC03G28760, OPUNC07G01890, OPUNC12G16200, OPUNC02G11000, OPUNC02G02190, OPUNC12G15120, OPUNC04G28420, OPUNC01G27060, OPUNC05G10720, OPUNC02G04710, OPUNC07G08010,
OPUNC04G27060, OPUNC07G20800, OPUNC09G13870, OPUNC03G32070, OPUNC12G11570, OPUNC12G08420, OPUNC10G07810, OPUNC04G18620, OPUNC10G06710, EPlOPUG00000000914, OPUNC10G08120, OPUNC09G04170, OPUNC05G05350, OPUNC01G10090, OPUNC09G15570, EPlOPUG00000000943, OPUNC02G22990, OPUNC07G18460, OPUNC11G20090, OPUNC11G04640, OPUNC01G28050, OPUNC03G23220, OPUNC01G05560, OPUNC02G30440, OPUNC05G21800,
OPUNC04G13670, OPUNC12G12800, OPUNC02G08060, OPUNC03G18830, OPUNC05G00910, OPUNC03G17440, OPUNC07G07930, OPUNC10G00570, OPUNC02G07450, OPUNC06G21390, OPUNC08G04710, OPUNC03G19030, EPlOPUG00000002912, PFP-ALPHA, OPUNC12G18020, OPUNC03G30670, OPUNC02G14990, OPUNC02G02170, OPUNC10G02280, OPUNC05G12920, OPUNC01G42650, OPUNC12G14170, OPUNC05G04490, OPUNC02G23200, OPUNC07G14500,
OPUNC02G06990, OPUNC03G25760, OPUNC06G21790, OPUNC03G21600, OPUNC01G13370, OPUNC05G18180, OPUNC11G05610, OPUNC07G01990, OPUNC02G16150, OPUNC03G28750, OPUNC09G01970, OPUNC09G03680, EPlOPUG00000000161, OPUNC10G11400, OPUNC12G09970, OPUNC07G21420, OPUNC08G21910, OPUNC07G01690, OPUNC12G01850, OPUNC09G05580, OPUNC06G01030, OPUNC09G00390, OPUNC01G40710, OPUNC05G05890, OPUNC06G05900,
OPUNC04G21770, OPUNC05G06080, EPlOPUG00000002774, OPUNC06G16430, OPUNC04G16970, OPUNC06G15770, OPUNC11G10610, OPUNC04G21840, OPUNC03G04090, OPUNC01G22310, OPUNC03G20050, OPUNC09G12050, OPUNC08G20650, OPUNC02G31010, OPUNC06G00840, OPUNC07G11840, OPUNC02G05980, EPlOPUG00000002440, OPUNC06G17000, OPUNC11G19280, OPUNC01G03340, OPUNC05G13220, OPUNC06G13970, OPUNC11G02400, OPUNC04G01980,
OPUNC06G25260, OPUNC03G31400, OPUNC12G00560, OPUNC02G31720, OPUNC02G02380, OPUNC06G24820, OPUNC08G13520, OPUNC01G14670, OPUNC02G23160, OPUNC07G05970, OPUNC10G02860, OPUNC07G00710, EPlOPUG00000000704, OPUNC03G00430, OPUNC05G00420, OPUNC10G12040, EPlOPUG00000001087, OPUNC04G14640, OPUNC11G11480, OPUNC01G09740, OPUNC01G13240, OPUNC10G18240, OPUNC11G08830, EPlOPUG00000001266, OPUNC06G11200,
OPUNC04G09960, OPUNC06G20380, OPUNC10G16110, OPUNC07G23710, OPUNC07G17940, OPUNC08G17410, EPlOPUG00000004790, OPUNC11G12650, OPUNC11G19160, OPUNC05G06700, OPUNC04G07120, OPUNC06G21640, OPUNC11G04670, OPUNC02G00170, OPUNC08G04170, OPUNC07G17290, OPUNC09G13300, OPUNC11G14920, OPUNC06G22100, OPUNC02G05190, OPUNC11G10290, OPUNC07G04180, OPUNC01G27300, OPUNC03G19430, OPUNC07G14090,
OPUNC03G02990, OPUNC03G30170, OPUNC07G00090, OPUNC04G11570, OPUNC12G14510, OPUNC01G42360, OPUNC02G24380, OPUNC01G29820, OPUNC04G04110, OPUNC08G20490, OPUNC09G08470, OPUNC11G19310, OPUNC01G37640, OPUNC01G28490, OPUNC05G11610, OPUNC12G13520, OPUNC05G19440, OPUNC01G07300, OPUNC01G43240, OPUNC04G13020, OPUNC12G14610, OPUNC06G23400, OPUNC06G13760, OPUNC09G13070, OPUNC04G07170,
OPUNC06G15630, OPUNC05G18210, OPUNC05G14870, OPUNC05G11870, OPUNC09G16570, OPUNC01G33380, OPUNC10G00480, OPUNC08G15180, OPUNC01G28720, OPUNC01G30150, OPUNC12G03610, OPUNC05G11630, OPUNC10G13490, OPUNC01G21480, OPUNC11G08250, OPUNC03G36430, OPUNC03G13860, OPUNC02G05470, OPUNC12G11930, OPUNC07G08110, OPUNC06G03620, OPUNC04G14170, OPUNC12G11610, OPUNC08G02960, OPUNC09G09490,
OPUNC03G24110, OPUNC10G00160, OPUNC01G26060, OPUNC01G20850, OPUNC11G00420, OPUNC03G11370, OPUNC03G11330, OPUNC12G01870, OPUNC01G21130, OPUNC12G07560, OPUNC07G04960, OPUNC05G01480, OPUNC05G18780, OPUNC02G17420, OPUNC09G04220, OPUNC03G37340, OPUNC03G21080, OPUNC03G08910, OPUNC01G28430, OPUNC05G01520, OPUNC08G13420, OPUNC07G07640, OPUNC03G04650, OPUNC01G43460, OPUNC09G09420,
OPUNC07G18140, OPUNC05G20600, OPUNC11G07460, OPUNC05G09170, OPUNC11G15890, OPUNC12G13370, OPUNC06G09510, OPUNC02G08640, OPUNC03G34810, OPUNC09G07990, OPUNC05G10780, OPUNC11G04420, OPUNC01G44520, OPUNC03G35630, OPUNC02G03870, OPUNC06G16750, OPUNC04G22160, OPUNC12G03990, OPUNC12G08060, OPUNC04G20650, EPlOPUG00000004650, OPUNC09G05740, OPUNC12G02790, OPUNC03G26510, EPlOPUG00000003014,
OPUNC08G07380, OPUNC03G15780, OPUNC07G04650, OPUNC09G13130, OPUNC10G01110, OPUNC10G09330, OPUNC04G25170, OPUNC02G02510, OPUNC08G02430, OPUNC11G03400, OPUNC05G23540, OPUNC02G05030, OPUNC05G16610, OPUNC02G11260, OPUNC02G27920, OPUNC11G00100, OPUNC09G12910, OPUNC03G29460, OPUNC03G29390, OPUNC03G04010, OPUNC12G02150, EPlOPUG00000002072, OPUNC03G28700, OPUNC03G27810, OPUNC05G04950,
OPUNC01G13050, OPUNC12G13120, OPUNC02G01350, OPUNC02G05040, OPUNC03G01080, OPUNC03G17480, OPUNC06G03100, OPUNC05G03020, OPUNC09G09440, OPUNC05G06240, OPUNC04G27470, OPUNC05G00200, OPUNC04G18150, OPUNC03G20450, OPUNC03G34170, OPUNC03G38460, OPUNC03G28850, OPUNC08G04240, OPUNC11G19850, OPUNC03G17470, OPUNC01G11580, OPUNC01G36760, OPUNC03G10820, OPUNC09G06930, OPUNC03G31360,
OPUNC11G03540, OPUNC10G14470, OPUNC02G32060, OPUNC06G02810, OPUNC08G03100, OPUNC07G10430, OPUNC06G09020, OPUNC10G11000, OPUNC01G34090, OPUNC02G10290, OPUNC10G05710, OPUNC05G18790, OPUNC01G38560, OPUNC07G25180, OPUNC08G09130, EPlOPUG00000001045, OPUNC01G13550, OPUNC10G01890, OPUNC08G11830, OPUNC05G23450, OPUNC09G04230, OPUNC04G25590, OPUNC05G23590, OPUNC06G22090, OPUNC09G01140,
OPUNC03G30770, OPUNC07G04840, OPUNC08G04500, OPUNC05G22170, OPUNC06G04120, OPUNC01G13260, OPUNC01G37710, OPUNC05G24160, OPUNC10G14350, OPUNC04G25660, OPUNC07G07610, EPlOPUG00000002349, OPUNC01G20040, OPUNC02G24680, OPUNC08G04120, OPUNC10G03390, OPUNC02G03890, OPUNC01G00100, OPUNC02G22740, OPUNC04G26720, OPUNC01G07220, OPUNC06G00660, OPUNC06G11710, OPUNC03G13310, OPUNC05G12140,
OPUNC03G14900, OPUNC05G18130, OPUNC04G28340, OPUNC10G11830, OPUNC02G02490, OPUNC01G32050, OPUNC03G33670, OPUNC05G16830, OPUNC03G09730, OPUNC01G03550, OPUNC04G22660, OPUNC07G08160, OPUNC11G04460, OPUNC06G04590, OPUNC01G26840, OPUNC06G18110, OPUNC03G04140, OPUNC04G06500, OPUNC04G12780, OPUNC02G01000, OPUNC12G03590, OPUNC05G07580, OPUNC01G40100, PU11, OPUNC08G02840,
OPUNC03G02170, OPUNC01G00220, OPUNC02G11610, OPUNC06G17670, OPUNC06G18910, OPUNC03G07640, OPUNC04G18580, OPUNC09G13320, OPUNC08G04670, OPUNC09G11100, OPUNC04G15470, OPUNC01G23650, OPUNC09G18600, OPUNC03G13590, OPUNC03G00090, OPUNC03G16690, OPUNC01G23820, OPUNC03G03020, OPUNC05G06350, OPUNC08G16320, OPUNC02G28090, OPUNC04G17770, OPUNC01G01010, OPUNC12G03820, OPUNC12G01460,
OPUNC05G24640, OPUNC01G44300, OPUNC03G29890, OPUNC07G22550, OPUNC02G31660, OPUNC12G17180, OPUNC07G25080, OPUNC08G09050, OPUNC12G04240, OPUNC03G00710, OPUNC03G31340, OPUNC05G03080, OPUNC11G19290, OPUNC11G01030, OPUNC02G08390, OPUNC03G16840, OPUNC11G13220, OPUNC06G20000, OPUNC05G02660, OPUNC03G00330, OPUNC09G06970, OPUNC05G00850, OPUNC03G33460, OPUNC06G03690, OPUNC05G02650,
OPUNC04G06580, OPUNC02G25370, OPUNC04G28120, OPUNC04G02310, OPUNC08G18880, OPUNC08G01030, OPUNC04G10820, OPUNC01G36400, OPUNC05G14780, OPUNC02G17450, OPUNC12G06390, OPUNC05G00700, OPUNC02G24780, OPUNC07G12600, OPUNC09G02890, OPUNC04G11170, OPUNC02G31150, OPUNC02G10920, OPUNC06G21280, OPUNC01G28650, OPUNC12G01470, OPUNC01G33050, OPUNC06G20510, OPUNC08G20730, OPUNC12G08880,
OPUNC06G04330, OPUNC08G09580, OPUNC06G17430, OPUNC11G14100, OPUNC03G35370, OPUNC12G14410, OPUNC12G13030, OPUNC09G08740, OPUNC05G09060, OPUNC03G27950, OPUNC02G12330, OPUNC02G20690, EPlOPUG00000002085, OPUNC08G12680, EPlOPUG00000003638, OPUNC01G07700, OPUNC06G17310, OPUNC04G03510, OPUNC03G06890, OPUNC04G19010, OPUNC01G06530, OPUNC03G09780, OPUNC08G16710, OPUNC11G08840, OPUNC01G01660,
OPUNC02G09450, OPUNC11G01610, EPlOPUG00000004763, OPUNC01G20690, OPUNC03G20530, OPUNC03G13160, OPUNC04G14080, OPUNC08G02060, OPUNC04G16860, EPlOPUG00000003899, OPUNC01G07440, OPUNC12G03550, OPUNC10G09630, OPUNC06G00850, OPUNC10G04090, OPUNC02G08620, OPUNC07G18110, OPUNC02G12560, OPUNC05G19210, OPUNC01G05180, OPUNC01G30990, OPUNC02G09300, OPUNC11G17570, OPUNC07G17140, OPUNC03G31990,
OPUNC02G23630, OPUNC07G25290, OPUNC06G10280, OPUNC01G34720, OPUNC02G30410, OPUNC06G03280, OPUNC12G13350, OPUNC03G24160, OPUNC05G17360, OPUNC06G05280, OPUNC06G11140, OPUNC07G24840, OPUNC01G37820, OPUNC08G16850, OPUNC05G07650, OPUNC11G04850, OPUNC12G04830, OPUNC04G02180, OPUNC06G17150, OPUNC10G12820, EPlOPUG00000002394, OPUNC09G12970, OPUNC01G39020, OPUNC10G02260, OPUNC09G06560,
OPUNC09G06750, OPUNC02G13910, OPUNC02G29180, OPUNC03G28990, EPlOPUG00000001095, OPUNC03G13440, OPUNC12G01890, OPUNC07G04050, OPUNC05G18410, OPUNC02G25470, OPUNC02G06120, OPUNC08G03350, OPUNC04G00500, OPUNC03G18900, OPUNC10G05420, OPUNC03G34480, OPUNC02G25360, OPUNC07G19570, OPUNC03G38350, OPUNC04G27580, EPlOPUG00000004822, OPUNC09G11170, EPlOPUG00000003991, OPUNC03G38210, OPUNC02G25060,
OPUNC07G23440, OPUNC12G06330, OPUNC01G09360, OPUNC03G19720, OPUNC04G16930, OPUNC03G13340, EPlOPUG00000000969, OPUNC04G15310, OPUNC04G17520, OPUNC02G06740, OPUNC03G17420, OPUNC03G32950, OPUNC09G15400, OPUNC03G17180, OPUNC02G09740, OPUNC05G05960, OPUNC02G04690, OPUNC09G06670, OPUNC10G01150, OPUNC08G05220, OPUNC06G21220, OPUNC01G38110, OPUNC07G10670, OPUNC03G06970, OPUNC07G23720,
OPUNC07G03110, OPUNC12G10250, OPUNC09G02840, OPUNC01G40190, OPUNC02G17080, OPUNC08G12620, OPUNC03G03270, OPUNC10G03070, OPUNC03G15870, OPUNC03G10570, EPlOPUG00000002910, OPUNC08G10580, OPUNC11G01270, P26-2, OPUNC03G24310, OPUNC06G05510, OPUNC06G10340, OPUNC10G01050, OPUNC04G08630, OPUNC09G18470, OPUNC07G01750, OPUNC12G14820, OPUNC01G04370, OPUNC11G14820, OPUNC03G02890,
EPlOPUG00000004868, OPUNC03G35100, OPUNC04G11910, OPUNC05G09450, OPUNC07G04520, OPUNC07G13710, EPlOPUG00000002851, OPUNC06G22080, GATC, OPUNC02G21430, OPUNC01G31200, OPUNC03G17400, OPUNC12G05490, OPUNC01G34570, OPUNC06G08940, OPUNC10G10490, OPUNC02G24130, OPUNC08G00970, OPUNC08G01960, OPUNC11G13160, OPUNC08G21540, OPUNC09G03820, OPUNC06G08820, EPlOPUG00000004889, OPUNC05G19690,
OPUNC01G28760, OPUNC06G02140, OPUNC11G06650, OPUNC08G00860, OPUNC12G12700, OPUNC02G17120, OPUNC03G17670, EPlOPUG00000004991, OPUNC02G17660, OPUNC10G08050, OPUNC02G00790, OPUNC09G07900, OPUNC02G32510, OPUNC01G05100, OPUNC06G16250, OPUNC01G11010, OPUNC07G02770, OPUNC11G02620, OPUNC12G04620, EPlOPUG00000003582, OPUNC11G00140, OPUNC07G01070, OPUNC11G19590, OPUNC01G37580, OPUNC01G03380,
OPUNC04G17340, OPUNC04G27660, OPUNC07G08700, OPUNC01G21020, OPUNC03G23290, OPUNC03G33100, OPUNC08G09750, OPUNC05G16210, OPUNC01G00620, OPUNC04G02240, OPUNC07G02590, OPUNC11G18250, OPUNC07G06890, OPUNC06G24020, OPUNC02G03850, OPUNC11G01080, OPUNC03G10470, OPUNC05G12260, OPUNC10G14510, OPUNC06G03440, OPUNC03G35540, OPUNC11G13370, OPUNC07G00990, OPUNC09G10660, OPUNC02G14210,
OPUNC02G28590, OPUNC08G11050, OPUNC08G18260, OPUNC11G12850, OPUNC11G09540, OPUNC07G24320, OPUNC02G15990, OPUNC02G21770, OPUNC04G27980, OPUNC09G02070, OPUNC08G10060, OPUNC05G04980, OPUNC11G17790, OPUNC11G07090, OPUNC03G16220, OPUNC04G15750, OPUNC07G23020, OPUNC07G15440, EPlOPUG00000005201, OPUNC12G12620, OPUNC01G01130, OPUNC02G04500, OPUNC03G30240, OPUNC03G32880, OPUNC03G34680,
OPUNC03G17150, OPUNC01G20540, OPUNC06G13680, OPUNC05G14520, OPUNC06G14690, OPUNC03G36400, OPUNC11G04650, OPUNC11G03840, OPUNC01G30140, OPUNC05G17150, OPUNC05G17350, OPUNC01G43310, OPUNC09G06630, OPUNC08G00840, OPUNC12G01690, OPUNC12G12070, OPUNC06G21700, OPUNC06G16550, OPUNC01G15260, OPUNC01G35540, OPUNC01G20280, OPUNC03G14090, OPUNC02G19320, OPUNC08G18800, OPUNC03G38530,
OPUNC10G15140, OPUNC07G16020, OPUNC07G12660, OPUNC03G21050, OPUNC05G16700, OPUNC04G25780, OPUNC03G25450, OPUNC05G14200, OPUNC05G14940, OPUNC12G07420, OPUNC09G12480, OPUNC11G13620, OPUNC10G00950, OPUNC01G22740, OPUNC07G22850, OPUNC02G01700, OPUNC12G17480, OPUNC09G14710, OPUNC03G04030, OPUNC07G10270, OPUNC03G18330, OPUNC06G04870, OPUNC06G15180, OPUNC07G01060, OPUNC03G29050,
OPUNC09G17780, OPUNC01G30590, OPUNC11G10020, OPUNC03G12370, OPUNC03G18940, OPUNC09G07540, OPUNC03G23980, OPUNC04G04490, OPUNC10G13530, OPUNC05G24020, OPUNC01G05940, OPUNC08G08660, OPUNC05G00690, OPUNC05G22780, OPUNC07G22470, OPUNC12G17060, OPUNC08G04180, OPUNC04G00320, OPUNC09G12800, OPUNC07G00700, OPUNC01G35840, OPUNC04G16040, OPUNC11G08970, OPUNC03G05130, OPUNC07G02870,
OPUNC05G19940, OPUNC09G14160, OPUNC07G02730, OPUNC03G07040, OPUNC06G18880, OPUNC08G03610, OPUNC09G17860, OPUNC02G12660, OPUNC05G00880, OPUNC09G17460, OPUNC01G08910, OPUNC11G03180, OPUNC05G12180, OPUNC11G17530, OPUNC08G04090, OPUNC01G36090, OPUNC06G05110, OPUNC02G14100, OPUNC03G09810, OPUNC01G40130, OPUNC01G42930, OPUNC10G02200, OPUNC04G08960, OPUNC06G04240, EPlOPUG00000004613,
OPUNC01G15740, OPUNC09G08950, OPUNC01G14200, OPUNC07G21870, OPUNC01G41280, OPUNC09G05230, OPUNC12G04170, OPUNC03G22700, OPUNC12G00300, OPUNC01G02040, OPUNC07G10240, OPUNC06G17510, EPlOPUG00000002899, OPUNC06G07830, OPUNC02G01930, OPUNC06G24720, OPUNC01G25800, OPUNC08G18920, OPUNC07G12950, OPUNC07G00600, OPUNC03G32310, OPUNC05G15180, OPUNC03G21290, OPUNC07G24040, OPUNC10G05820,
OPUNC01G28440, OPUNC04G13580, OPUNC08G14450, OPUNC03G02010, OPUNC08G13110, EPlOPUG00000003978, OPUNC08G04430, OPUNC11G14160, OPUNC02G01710, OPUNC04G18410, OPUNC07G13430, OPUNC03G05610, OPUNC07G15970, OPUNC01G15410, OPUNC04G04850, OPUNC01G05590, OPUNC12G02900, OPUNC08G04270, OPUNC06G06840, OPUNC07G09390, OPUNC04G25040, OPUNC03G31390, OPUNC05G04780, OPUNC07G21250, OPUNC05G01980,
OPUNC09G15490, OPUNC03G35470, OPUNC02G35470, OPUNC03G16100, OPUNC06G22580, OPUNC05G18720, OPUNC04G08580, OPUNC03G14630, OPUNC05G18290, OPUNC03G32680, OPUNC03G12900, OPUNC08G13880, OPUNC04G14810, EPlOPUG00000005173, OPUNC06G06720, OPUNC08G19850, OPUNC08G14480, OPUNC12G14000, OPUNC04G27830, OPUNC01G17930, OPUNC12G08610, OPUNC01G36940, OPUNC03G27720, OPUNC09G01200, OPUNC03G31640,
OPUNC11G13940, EPlOPUG00000000198, OPUNC12G14950, OPUNC12G14800, OPUNC01G28870, OPUNC03G20520, OPUNC02G24530, OPUNC06G08840, OPUNC01G41620, OPUNC05G09960, OPUNC02G27580, OPUNC10G06660, OPUNC06G01550, OPUNC06G15720, OPUNC02G17690, OPUNC02G17610, OPUNC05G08440, OPUNC03G26710, OPUNC01G39480, OPUNC10G02760, OPUNC09G01930, OPUNC07G20500, OPUNC07G00680, OPUNC05G23760, OPUNC07G06740,
OPUNC05G05520, OPUNC11G15000, OPUNC05G06210, OPUNC11G08280, OPUNC03G15790, OPUNC03G29820, OPUNC03G01910, OPUNC07G06900, OPUNC10G07880, OPUNC06G16020, OPUNC09G09170, OPUNC01G05150, OPUNC04G17200, OPUNC11G13980, OPUNC04G10890, OPUNC10G15110, OPUNC06G11130, OPUNC05G17720, OPUNC05G24500, OPUNC03G01780, OPUNC10G05220, OPUNC10G12310, OPUNC05G13940, OPUNC11G06190, OPUNC10G13660,
OPUNC06G25890, OPUNC12G03630, OPUNC03G11120, OPUNC02G31800, OPUNC01G29920, OPUNC01G36580, OPUNC01G12670, OPUNC07G03270, OPUNC05G02880, OPUNC08G05440, OPUNC05G17630, OPUNC03G31830, OPUNC07G25200, OPUNC02G27140, OPUNC01G05070, OPUNC03G30070, OPUNC11G17290, OPUNC06G23160, OPUNC01G37630, OPUNC02G32950, OPUNC01G44150, OPUNC11G03900, OPUNC08G10680, OPUNC12G16490, OPUNC10G04580,
OPUNC08G11180, OPUNC06G04350, OPUNC01G11780, OPUNC06G14460, OPUNC05G16130, OPUNC10G09200, OPUNC05G20350, OPUNC03G03130, OPUNC06G04890, OPUNC10G07260, OPUNC07G25570, OPUNC05G06380, OPUNC08G19490, OPUNC04G12740, OPUNC04G13760, OPUNC03G35800, OPUNC07G24850, OPUNC03G20680, OPUNC03G00120, OPUNC01G21540, OPUNC01G03410, OPUNC07G14820, OPUNC11G17660, OPUNC01G37170, OPUNC11G10780
